One subsystem of EMBL GEMs Saccharopolyspora spinosa NRRL 18395, a genome-scale metabolic model of Saccharopolyspora spinosa NRRL 18395: 3 reactions and 4 genes.
The model file names no subsystems; reactions are grouped by the subsystem or pathway that their identifiers have in BiGG, VMH, KEGG or MetaCyc, so a group may be only a fragment of its pathway.

1. D Fructose 1 phosphate D glyceraldehyde 3 phosphate lyase, EC 4.1.2.13
   D-Fructose 1-phosphate ⇌ Dihydroxyacetone phosphate + D-Glyceraldehyde  (cytosol)
   Genes: WP_044573006.1

2. Mannose 1 phosphate guanylyltransferase, EC 2.7.7.13
   GTP + H+ + D-Mannose 1-phosphate → GDP-D-mannose + Diphosphate  (cytosol)
   Genes: WP_010315613.1

3. D sorbitol dehydrogenase  D fructose producing, EC 1.1.1.15
   NAD+ + D-Sorbitol → D-Fructose + H+ + NADH  (cytosol)
   Genes: WP_010314321.1 or WP_010694807.1

Genes: WP_044573006.1, WP_010315613.1, WP_010314321.1, WP_010694807.1

Subsystem: Fructose and mannose metabolism